Organism: Solanum lycopersicum

Receptors in cell-cell communication lists:
K4BNZ9: listed by PlantPhoneDB; from orthologs

Ligand: K4C0T4